L-proline biosynthesis in Rothia aeria

Class: Amino-acid biosynthesis. Proteins placed by automatic annotation (unreviewed entries).

Sub-pathway: L-proline from L-glutamate 5-semialdehyde
Step 1 of 1: pyrroline-5-carboxylate reductase (EC 1.5.1.2). Genes: proC (RA11412_0962, A0A2Z5QY27)
  L-proline + NAD(+) = (S)-1-pyrroline-5-carboxylate + NADH + 2 H(+) [RHEA:14105]
  L-proline + NADP(+) = (S)-1-pyrroline-5-carboxylate + NADPH + 2 H(+) [RHEA:14109]
